EMBL GEMs Luteibacter rhizovicinus DSM 16549: Nucleotide Metabolism
Organism: Luteibacter rhizovicinus DSM 16549
4 reactions and 3 genes.
The model file names no subsystems; reactions are grouped by the subsystem or pathway that their identifiers have in BiGG, VMH, KEGG or MetaCyc, so a group may be only a fragment of its pathway.

reaction | equation | compartment | EC | gene rule | PMID
Adenylate kinase (Inorganic triphosphate) | AMP + Inorganic triphosphate ⇌ ADP + Diphosphate | cytosol | 2.7.4.3 | WP_046969531.1 | -
CMP deaminase | CMP + H+ + H2O → Ammonium + UMP | cytosol | 3.5.4.12 | WP_046968977.1 | -
Nicotinamide adenine dinucleotide phosphate cyclase | Nicotinamide adenine dinucleotide phosphate → NMN + 3',5'-cyclic adenosine monophosphate-2'-phosphate | cytosol | - | WP_046968376.1 | -
3',5'-cyclic adenylate-2'-phosphate 2'-phosphatase | H2O + 3',5'-cyclic adenosine monophosphate-2'-phosphate → CAMP + H+ + Phosphate | cytosol | - | - | -

Genes: WP_046969531.1, WP_046968977.1, WP_046968376.1